MapMan bin: Protein biosynthesis > ribosome biogenesis > small ribosomal subunit (SSU) > SSU processome > pre-40S ribosomal subunit nuclear export > export factor (Dim2)
Species: Aegilops tauschii
Database: MapMan bin assignment (PLAZA 5.0)
Identifier: 17.1.3.2.2.2
Parent bin: Protein biosynthesis > ribosome biogenesis > small ribosomal subunit (SSU) > SSU processome > pre-40S ribosomal subunit nuclear export

Genes assigned to this bin (1):
- AET3Gv20345200
